Carbohydrate-active enzymes of one genome, by CAZy family (locus or protein name [GenBank protein]).
Glycoside Hydrolases (GH) in 47 proteins; GlycosylTransferases (GT) in 34 proteins; Carbohydrate Esterases (CE) in 4 proteins; Auxiliary Activitys (AA) in 1 proteins; Carbohydrate-Binding Modules (CBM) in 19 proteins

GH1
  GO458_09715 [QSR51595.1]
GH2
  GO458_20795 (EbgA) [QSR53678.1]
  GO458_01005 [QSR49980.1]
GH3
  GO458_08020 [QSR51278.1]
GH4
  GO458_21215 [QSR53759.1]
GH9
  GO458_05945 [QSR50896.1]
GH13
  GO458_19330 [QSR53399.1]
  GO458_05565 [QSR50830.1]
  GO458_15840 [QSR52737.1]
  GO458_17605 [QSR53074.1]
  GO458_02365 (TreC) [QSR50236.1]
  GO458_15415 [QSR52654.1]
GH18+CBM5+CBM5
  GO458_16910 [QSR52942.1]
GH19+CBM5
  GO458_11360 [QSR51896.1]
GH20
  GO458_14190 [QSR52419.1]
  GO458_05935 [QSR50894.1]
GH23
  GO458_15420 [QSR53937.1]
  GO458_20020 [QSR53531.1]
  GO458_17025 [QSR52965.1]
  GO458_14030 [QSR52392.1]
  GO458_12925 (MltF) [QSR52186.1]
  GO458_11770 [QSR51973.1]
  GO458_02525 (MltC) [QSR50264.1]
GH23+CBM50+CBM50+CBM50
  GO458_14000 [QSR52386.1]
GH24
  GO458_10495 [QSR51731.1]
GH32
  GO458_06575 [QSR51015.1]
GH33
  neuraminidase (fragment) [QSR53935.1]
GH36
  GO458_17770 [QSR53106.1]
  GO458_12235 [QSR52063.1]
GH63
  GO458_05855 (YgjK) [QSR50878.1]
GH73
  GO458_07255 (FlgJ) [QSR51140.1]
GH77
  GO458_03345 (MalQ) [QSR50412.1]
GH84
  GO458_14475 [QSR52475.1]
GH102
  GO458_11225 (MltA) [QSR51869.1]
GH103
  GO458_05100 (MltB) [QSR50738.1]
  GO458_14120 (MltB) [QSR52407.1]
  GO458_09930 [QSR51632.1]
GHnc
  GO458_18725 [QSR53285.1]
  GO458_18290 [QSR53202.1]
  GO458_10810 (MltG) [QSR51792.1]
GT1
  GO458_17375 [QSR53032.1]
  GO458_04995 [QSR50717.1]
GT2
  GO458_20945 [QSR53706.1]
  GO458_07010 [QSR51096.1]
  GO458_00700 (fragment) [QSR49921.1]
  GO458_00690 (GlF) [QSR49919.1]
  GO458_16840 (ArnC) [QSR52929.1]
  GO458_15825 [QSR52734.1]
  GO458_00685 [QSR49918.1]
  GO458_04435 [QSR50610.1]
GT4
  GO458_00695 [QSR49920.1]
GT4+CE4
  GO458_00400 [QSR49863.1]
GT5
  GO458_02450 (GlgA) [QSR50249.1]
GT9
  GO458_20940 (WaaF) [QSR53705.1]
  GO458_20950 [QSR53707.1]
  GO458_00175 [QSR49819.1]
  GO458_00420 [QSR49866.1]
GT19
  GO458_15985 (LpxB) [QSR52766.1]
GT25
  GO458_00410 [QSR49864.1]
GT28
  GO458_02060 (MurG) [QSR50179.1]
GT30
  GO458_20935 [QSR53704.1]
GT35
  GO458_11670 [QSR51954.1]
GT51
  GO458_13295 (PbpC) [QSR52256.1]
  GO458_09900 (MtgA) [QSR51626.1]
  GO458_03800 (MrcB) [QSR50497.1]
  GO458_05415 [QSR50800.1]
GT83
  GO458_16855 (ArnT) [QSR52932.1]
GT104
  GO458_05250 (EarP) [QSR50767.1]
GT107+GT107
  GO458_13385 [QSR53923.1]
GT119
  GO458_02055 (FtsW) [QSR50178.1]
  GO458_05105 (RodA) [QSR50739.1]
GT121
  GO458_00405 [QSR53835.1]
GTnc
  GO458_15835 [QSR52736.1]
  GO458_00645 (PseG) [QSR49911.1]
CE9
  GO458_17760 (NagA) [QSR53104.1]
  GO458_14205 (NagA) [QSR52422.1]
CE11
  GO458_02085 (LpxC) [QSR50184.1]
AA10+CBM73
  GO458_18745 (GbpA) [QSR53289.1]
CBM5+GH19+CBM73
  GO458_16900 [QSR53941.1]
CBM34+GH13
  GO458_00760 (MalZ) [QSR49933.1]
CBM41+CBM48+GH13
  GO458_18650 (PulA) [QSR53271.1]
CBM48+GH13
  GO458_03350 (GlgB) [QSR50413.1]
  GO458_03355 (GlgX) [QSR50414.1]
  GO458_11490 (GlgX) [QSR51919.1]
CBM50
  GO458_20535 [QSR53627.1]
  GO458_17195 [QSR52998.1]
CBM50+CBM50
  GO458_17645 [QSR53081.1]
CBM73+GH18+CBM5
  GO458_04205 [QSR53853.1]
CBMnc
  GO458_00135 [QSR49812.1]
  GO458_18440 [QSR53231.1]

Together, these records describe Aeromonas hydrophila Aer_LaG34.